Pathway: Fatty acid elongation - Arachis duranensis
KEGG pathway adu00062
Organism: Arachis duranensis (Eukaryotes > Plants > Eudicots > Pea family)
Genes are placed on KEGG's reference pathway by orthology. The organism may not use every step.
Only part of this genome's gene assignments is listed here.
Class: Metabolism > Lipid metabolism

[Reactions]
trans-2,3-Dehydroacyl-CoA => Acyl-CoA. Acyl-CoA + NADP+ <=> trans-2,3-Dehydroacyl-CoA + NADPH + H+ (R07162, EC 1.3.1.38). Catalysed by mitochondrial enoyl-[acyl-carrier protein] reductase / trans-2-enoyl-CoA reductase: 107461660.
trans-Hex-2-enoyl-CoA => Hexanoyl-CoA. trans-Hex-2-enoyl-CoA + NADPH + H+ <=> Hexanoyl-CoA + NADP+ (R06985, EC 1.3.1.38). Catalysed by mitochondrial enoyl-[acyl-carrier protein] reductase / trans-2-enoyl-CoA reductase: 107461660.
trans-Oct-2-enoyl-CoA => Octanoyl-CoA. Octanoyl-CoA + NADP+ <=> trans-Oct-2-enoyl-CoA + NADPH + H+ (R03776, EC 1.3.1.38). Catalysed by mitochondrial enoyl-[acyl-carrier protein] reductase / trans-2-enoyl-CoA reductase: 107461660.
trans-Dec-2-enoyl-CoA => Decanoyl-CoA. Decanoyl-CoA + NADP+ <=> trans-Dec-2-enoyl-CoA + NADPH + H+ (R04753, EC 1.3.1.38). Catalysed by mitochondrial enoyl-[acyl-carrier protein] reductase / trans-2-enoyl-CoA reductase: 107461660.
2-trans-Dodecenoyl-CoA => Lauroyl-CoA. Lauroyl-CoA + NADP+ <=> 2-trans-Dodecenoyl-CoA + NADPH + H+ (R03856, EC 1.3.1.38). Catalysed by mitochondrial enoyl-[acyl-carrier protein] reductase / trans-2-enoyl-CoA reductase: 107461660.
trans-Tetradec-2-enoyl-CoA => Tetradecanoyl-CoA. Tetradecanoyl-CoA + NADP+ <=> trans-Tetradec-2-enoyl-CoA + NADPH + H+ (R03989, EC 1.3.1.38). Catalysed by mitochondrial enoyl-[acyl-carrier protein] reductase / trans-2-enoyl-CoA reductase: 107461660.
trans-Hexadec-2-enoyl-CoA => Palmitoyl-CoA. Palmitoyl-CoA + NADP+ <=> trans-Hexadec-2-enoyl-CoA + NADPH + H+ (R01278, EC 1.3.1.38). Catalysed by mitochondrial enoyl-[acyl-carrier protein] reductase / trans-2-enoyl-CoA reductase: 107461660.
Palmitoyl-CoA => Hexadecanoic acid. Palmitoyl-CoA + H2O <=> CoA + Hexadecanoic acid (R01274, EC 3.1.2.2, 3.1.2.22). Catalysed by acyl-coenzyme A thioesterase 1/2/4: 107472356, 107485707; palmitoyl-protein thioesterase: 107486146, 107487493.
Malonyl-CoA + Very-long-chain acyl-CoA => Very-long-chain 3-oxoacyl-CoA. Very-long-chain acyl-CoA + Malonyl-CoA <=> Very-long-chain 3-oxoacyl-CoA + CO2 + CoA (R10825, EC 2.3.1.199). Catalysed by 3-ketoacyl-CoA synthase: 107459080, 107459469, 107459963, 107461593, 107466127, 107466484, 107467395, 107467719, 107468264, 107469608, 107470655, 107471054, 107472052, 107472275, 107472905, 107476662, 107476894, 107483590, 107488496, 107491909.
Very-long-chain 3-oxoacyl-CoA => Very-long-chain (3R)-3-hydroxyacyl-CoA. Very-long-chain (3R)-3-hydroxyacyl-CoA + NADP+ <=> Very-long-chain 3-oxoacyl-CoA + NADPH + H+ (R10826, EC 1.1.1.330). Catalysed by 17beta-estradiol 17-dehydrogenase / very-long-chain 3-oxoacyl-CoA reductase: 107468982, 107469002, 107469012, 107481602.
Very-long-chain (3R)-3-hydroxyacyl-CoA => Very-long-chain trans-2,3-dehydroacyl-CoA. Very-long-chain (3R)-3-hydroxyacyl-CoA <=> Very-long-chain trans-2,3-dehydroacyl-CoA + H2O (R10827, EC 4.2.1.134). Catalysed by very-long-chain (3R)-3-hydroxyacyl-CoA dehydratase: 107476878, 107487258.
Very-long-chain trans-2,3-dehydroacyl-CoA => Long-chain acyl-CoA. Very-long-chain acyl-CoA + NADP+ <=> Very-long-chain trans-2,3-dehydroacyl-CoA + NADPH + H+ (R10828, EC 1.3.1.93). Catalysed by very-long-chain enoyl-CoA reductase: 107496735.
Long-chain acyl-CoA => Long-chain fatty acid. Long-chain acyl-CoA + H2O <=> Long-chain fatty acid + CoA (R09450, EC 3.1.2.2). Catalysed by acyl-coenzyme A thioesterase 1/2/4: 107472356, 107485707.

[Modules complete in this genome]
Fatty acid elongation in endoplasmic reticulum (M00415)
